Lipopolysaccharide biosynthesis - Bacteroides zoogleoformans
KEGG pathway bzg00540
Organism: Bacteroides zoogleoformans (Prokaryotes > Bacteria > Bacteroidota > Bacteroides)
Projected from a reference pathway through KEGG orthologs, so not all of it need apply to this organism.
Class: Metabolism > Glycan biosynthesis and metabolism

Lipopolysaccharide (LPS) is the major component of the outer membrane of Gram-negative bacteria consisting of three domains: a hydrophobic anchor called lipid A, a non-repeating core oligosaccharide (OS) and a repetitive glycan polymer called O-antigen or O-polysaccharide (O-PS). The enzymes for the biosynthesis of lipid A are well conserved among Gram-negative bacterial species. The core OS connecting lipid A with O-antigen is divided into inner and outer parts. Five core types, K-12 and R1-R4, are identified in Escherichia coli, with the common inner part composed of Kdo (ketodeoxyoctulosonic acid) and Hep (heptose) residues and the outer part made of various sugar residues. O-antigen is the most variable part used for serotyping of pathogenic Escherichia coli, where about 170 types are known. All three domains are involved in toxicity, pathogenicity, antimicrobial resistance and other activities.

KDO2-lipid A biosynthesis, Raetz pathway, LpxL-LpxM type (module M00060, partly present):
1. UDP-N-acetyl-alpha-D-glucosamine => UDP-3-O-(3-hydroxytetradecanoyl)-N-acetylglucosamine. (3R)-3-Hydroxytetradecanoyl-[acyl-carrier protein] + UDP-N-acetyl-alpha-D-glucosamine <=> Acyl-carrier protein + UDP-3-O-(3-hydroxytetradecanoyl)-N-acetylglucosamine (R04567, EC 2.3.1.129). Catalysed by UDP-N-acetylglucosamine acyltransferase: C4H11_05380.
2. UDP-3-O-(3-hydroxytetradecanoyl)-N-acetylglucosamine => UDP-3-O-(3-hydroxytetradecanoyl)-D-glucosamine. UDP-3-O-(3-hydroxytetradecanoyl)-N-acetylglucosamine + H2O <=> UDP-3-O-(3-hydroxytetradecanoyl)-D-glucosamine + Acetate (R04587, EC 3.5.1.108). Catalysed by UDP-3-O-[3-hydroxymyristoyl] N-acetylglucosamine deacetylase / 3-hydroxyacyl-[acyl-carrier-protein] dehydratase: C4H11_05375.
3. UDP-3-O-(3-hydroxytetradecanoyl)-D-glucosamine => UDP-2,3-bis(3-hydroxytetradecanoyl)glucosamine. UDP-3-O-(3-hydroxytetradecanoyl)-D-glucosamine + (3R)-3-Hydroxytetradecanoyl-[acyl-carrier protein] <=> UDP-2,3-bis(3-hydroxytetradecanoyl)glucosamine + Acyl-carrier protein (R04550, EC 2.3.1.191). Catalysed by UDP-3-O-[3-hydroxymyristoyl] glucosamine N-acyltransferase: lpxD (C4H11_05370).
4. UDP-2,3-bis(3-hydroxytetradecanoyl)glucosamine => Lipid X. UDP-2,3-bis(3-hydroxytetradecanoyl)glucosamine + H2O <=> UMP + Lipid X (R04549, EC 3.6.1.54). Catalysed by UDP-2,3-diacylglucosamine hydrolase: C4H11_07315.
5. UDP-2,3-bis(3-hydroxytetradecanoyl)glucosamine + Lipid X => Lipid A disaccharide. UDP-2,3-bis(3-hydroxytetradecanoyl)glucosamine + Lipid X <=> UDP + Lipid A disaccharide (R04606, EC 2.4.1.182). Catalysed by lipid-A-disaccharide synthase: lpxB (C4H11_03935).
6. Lipid A disaccharide => 2,3,2'3'-Tetrakis(3-hydroxytetradecanoyl)-D-glucosaminyl-1,6-beta-D-glucosamine 1,4'-bisphosphate. ATP + Lipid A disaccharide <=> ADP + 2,3,2'3'-Tetrakis(3-hydroxytetradecanoyl)-D-glucosaminyl-1,6-beta-D-glucosamine 1,4'-bisphosphate (R04657, EC 2.7.1.130). Catalysed by tetraacyldisaccharide 4'-kinase: lpxK (C4H11_13760).
7. 2,3,2'3'-Tetrakis(3-hydroxytetradecanoyl)-D-glucosaminyl-1,6-beta-D-glucosamine 1,4'-bisphosphate => 3-Deoxy-D-manno-octulosonyl-lipid IV(A). 2,3,2'3'-Tetrakis(3-hydroxytetradecanoyl)-D-glucosaminyl-1,6-beta-D-glucosamine 1,4'-bisphosphate + CMP-3-deoxy-D-manno-octulosonate <=> 3-Deoxy-D-manno-octulosonyl-lipid IV(A) + CMP (R04658, EC 2.4.99.12). Catalysed by 3-deoxy-D-manno-octulosonic-acid transferase: C4H11_06125.
8. 3-Deoxy-D-manno-octulosonyl-lipid IV(A) => KDO2-lipid IVA. 3-Deoxy-D-manno-octulosonyl-lipid IV(A) + CMP-3-deoxy-D-manno-octulosonate <=> KDO2-lipid IVA + CMP (R05074, EC 2.4.99.13). Catalysed by 3-deoxy-D-manno-octulosonic-acid transferase: C4H11_06125.
9. KDO2-lipid IVA => Lauroyl-KDO2-lipid IV(A). Dodecanoyl-[acyl-carrier protein] + KDO2-lipid IVA <=> Lauroyl-KDO2-lipid IV(A) + Acyl-carrier protein (R05146, EC 2.3.1.241). Catalysed by Kdo2-lipid IVA lauroyltransferase/acyltransferase: C4H11_11575.
10. Lauroyl-KDO2-lipid IV(A) => KDO2-lipid A. Reaction R05075. No gene is listed for this step.

Further reactions:
- Octadecanoyl-[acyl-carrier protein] + H. pylori KDO2-lipid IVA <=> Stearoyl-KDO2-lipid IVA + Acyl-carrier protein (R12193, EC 2.3.1.-). Catalysed by Kdo2-lipid IVA lauroyltransferase/acyltransferase: C4H11_11575.
- 3-Deoxy-D-manno-octulosonyl-lipid IV(A) + CMP-3-deoxy-D-manno-octulosonate <=> Di[3-deoxy-D-manno-octulosonyl]-lipid IV(A) + CMP (R06285, EC 2.4.99.13). Catalysed by 3-deoxy-D-manno-octulosonic-acid transferase: C4H11_06125.
